A KEGG organism pathway
Organism: Sulfobacillus acidophilus TPY (Prokaryotes > Bacteria > Clostridia > Sulfobacillus)
Projected from a reference pathway through KEGG orthologs, so not all of it need apply to this organism.

Reaction sequence 1
1. D-Glucose 1-phosphate => dTDP-glucose. dTTP + D-Glucose 1-phosphate <=> Diphosphate + dTDP-glucose (R02328, EC 2.7.7.24). Catalysed by glucose-1-phosphate thymidylyltransferase: rfbA (TPY_3387).
2. dTDP-glucose => dTDP-4-oxo-6-deoxy-D-glucose. dTDP-glucose <=> dTDP-4-oxo-6-deoxy-D-glucose + H2O (R06513, EC 4.2.1.46). Catalysed by dTDP-glucose 4,6-dehydratase: rfbB (TPY_3385).
3. dTDP-4-oxo-6-deoxy-D-glucose <=> dTDP-4-dehydro-beta-L-rhamnose (R06514, EC 5.1.3.13). Catalysed by dTDP-4-dehydrorhamnose 3,5-epimerase: rfbC (TPY_3386).
4. dTDP-4-dehydro-beta-L-rhamnose => dTDP-L-rhamnose. dTDP-L-rhamnose + NADP+ <=> dTDP-4-dehydro-beta-L-rhamnose + NADPH + H+ (R02777, EC 1.1.1.133). Catalysed by dTDP-4-dehydrorhamnose reductase: rfbD (TPY_2535).

Reaction sequence 2
1. GDP-mannose => GDP-4-dehydro-6-deoxy-D-mannose. GDP-mannose <=> GDP-4-dehydro-6-deoxy-D-mannose + H2O (R00888, EC 4.2.1.47). Catalysed by GDPmannose 4,6-dehydratase: gmd (TPY_1420), gmd (TPY_2531).
2. GDP-4-dehydro-6-deoxy-D-mannose => GDP-6-deoxy-D-mannose. GDP-6-deoxy-D-mannose + NAD+ <=> GDP-4-dehydro-6-deoxy-D-mannose + NADH + H+ (R03397, EC 1.1.1.281). Catalysed by GDP-4-dehydro-6-deoxy-D-mannose reductase: TPY_1421, TPY_2530. Alternatively: GDP-6-deoxy-D-mannose + NADP+ <=> GDP-4-dehydro-6-deoxy-D-mannose + NADPH + H+ (R03399, EC 1.1.1.281). Catalysed by GDP-4-dehydro-6-deoxy-D-mannose reductase: TPY_1421, TPY_2530.

Reaction sequence 3 (genes listed for only part of it)
1. UDP-N-acetyl-alpha-D-glucosamine => UDP-N-acetyl-2-amino-2-deoxy-D-glucuronate. UDP-N-acetyl-alpha-D-glucosamine + 2 NAD+ + H2O <=> UDP-N-acetyl-2-amino-2-deoxy-D-glucuronate + 2 NADH + 2 H+ (R00421, EC 1.1.1.136). Catalysed by UDP-N-acetyl-D-glucosamine dehydrogenase: wbpA (TPY_3675).
2. UDP-N-acetyl-2-amino-2-deoxy-D-glucuronate => UDP-2-acetamido-2-deoxy-alpha-D-ribo-hex-3-uluronate. UDP-N-acetyl-2-amino-2-deoxy-D-glucuronate + NAD+ <=> UDP-2-acetamido-2-deoxy-alpha-D-ribo-hex-3-uluronate + NADH + H+ (R10140, EC 1.1.1.335). Catalysed by UDP-N-acetyl-2-amino-2-deoxyglucuronate dehydrogenase: TPY_3674.
3. UDP-2-acetamido-2-deoxy-alpha-D-ribo-hex-3-uluronate => UDP-2-acetamido-3-amino-2,3-dideoxy-alpha-D-glucuronate. Reaction R10141. No gene is listed for this step.
4. UDP-2-acetamido-3-amino-2,3-dideoxy-alpha-D-glucuronate => UDP-2,3-diacetamido-2,3-dideoxy-alpha-D-glucuronate. Reaction R10100. No gene is listed for this step.
5. UDP-2,3-diacetamido-2,3-dideoxy-alpha-D-glucuronate <=> UDP-2,3-diacetamido-2,3-dideoxy-alpha-D-mannuronate (R09600, EC 5.1.3.23). Catalysed by UDP-GlcNAc3NAcA epimerase: wecB (TPY_3671).

Further reactions
Sedoheptulose 7-phosphate <=> D-glycero-beta-D-manno-Heptose 7-phosphate (R05645, EC 5.3.1.28). Catalysed by D-sedoheptulose 7-phosphate isomerase: gmhA (TPY_2283).
Sedoheptulose 7-phosphate <=> D-glycero-alpha-D-manno-Heptose 7-phosphate (R09769, EC 5.3.1.28). Catalysed by D-sedoheptulose 7-phosphate isomerase: gmhA.
D-Mannose 1-phosphate <=> GDP-mannose. GTP + D-Mannose 1-phosphate <=> Diphosphate + GDP-mannose (R00885, EC 2.7.7.13). Catalysed by mannose-1-phosphate guanylyltransferase: TPY_1816; mannose-1-phosphate guanylyltransferase: manC (TPY_0213).
D-Glucose 1-phosphate <=> UDP-glucose. UTP + D-Glucose 1-phosphate <=> Diphosphate + UDP-glucose (R00289, EC 2.7.7.9). Catalysed by UTP--glucose-1-phosphate uridylyltransferase: galU (TPY_0214).
N-Acetyl-alpha-D-glucosamine 1-phosphate => UDP-N-acetyl-alpha-D-glucosamine. UTP + N-Acetyl-alpha-D-glucosamine 1-phosphate <=> Diphosphate + UDP-N-acetyl-alpha-D-glucosamine (R00416, EC 2.7.7.23). Catalysed by bifunctional UDP-N-acetylglucosamine pyrophosphorylase / glucosamine-1-phosphate N-acetyltransferase: glmU (TPY_0194).

The pathway described above: O-Antigen nucleotide sugar biosynthesis - Sulfobacillus acidophilus TPY
KEGG pathway say00541
Class: Metabolism > Glycan biosynthesis and metabolism

Modules complete in this genome
dTDP-L-Rha biosynthesis, Glc-1P => dTDP-L-Rha (M00793)
GDP-D-Rha biosynthesis, GDP-Man => GDP-D-Rha (M01018)
